One subsystem of EMBL GEMs Bacillus halosaccharovorans DSM 25387, a genome-scale metabolic model of Bacillus halosaccharovorans DSM 25387: 3 reactions and 1 gene.
The model file names no subsystems; reactions are grouped by the subsystem or pathway that their identifiers have in BiGG, VMH, KEGG or MetaCyc, so a group may be only a fragment of its pathway.

1. Mannase
   H2O + Mannotetraose -> D-Mannose + Mannotriose (beta-1,4)  (cytosol)
   Genes: WP_078435108.1

2. Mannase
   H2O + Mannotriose (beta-1,4) -> D-Mannose + Mannobiose (beta-1,4)  (cytosol)
   Genes: WP_078435108.1

3. Mannase
   H2O + Mannobiose (beta-1,4) -> 2 D-Mannose  (cytosol)
   Genes: WP_078435108.1

Subsystem: Mannan Metabolism